A KEGG organism pathway
Organism: Hoeflea alexandrii (Prokaryotes > Bacteria > Alphaproteobacteria > Hoeflea)
Genes are placed on KEGG's reference pathway by orthology. The organism may not use every step.
Only part of this genome's gene assignments is listed here.

Reaction sequence 1 (genes listed for only part of it)
(1) L-Aspartate => 4-Phospho-L-aspartate. Reaction R00480.
(2) 4-Phospho-L-aspartate => L-Aspartate 4-semialdehyde. L-Aspartate 4-semialdehyde + Orthophosphate + NADP+ <=> 4-Phospho-L-aspartate + NADPH + H+ (R02291, EC 1.2.1.11). Catalysed by aspartate-semialdehyde dehydrogenase: ABWH89_03480.
(3) L-Aspartate 4-semialdehyde => (2S,4S)-4-Hydroxy-2,3,4,5-tetrahydrodipicolinate. Reaction R10147.
(4) (2S,4S)-4-Hydroxy-2,3,4,5-tetrahydrodipicolinate => 2,3,4,5-Tetrahydrodipicolinate. 2,3,4,5-Tetrahydrodipicolinate + NAD+ + H2O <=> (2S,4S)-4-Hydroxy-2,3,4,5-tetrahydrodipicolinate + NADH + H+ (R04198, EC 1.17.1.8). Catalysed by 4-hydroxy-tetrahydrodipicolinate reductase: dapB (ABWH89_01920). Alternatively: 2,3,4,5-Tetrahydrodipicolinate + NADP+ + H2O <=> (2S,4S)-4-Hydroxy-2,3,4,5-tetrahydrodipicolinate + NADPH + H+ (R04199, EC 1.17.1.8). Catalysed by 4-hydroxy-tetrahydrodipicolinate reductase: dapB.
(5) 2,3,4,5-Tetrahydrodipicolinate => N-Succinyl-2-L-amino-6-oxoheptanedioate. Succinyl-CoA + 2,3,4,5-Tetrahydrodipicolinate + H2O <=> CoA + N-Succinyl-2-L-amino-6-oxoheptanedioate (R04365, EC 2.3.1.117). Catalysed by 2,3,4,5-tetrahydropyridine-2,6-dicarboxylate N-succinyltransferase: dapD (ABWH89_01190).
(6) N-Succinyl-2-L-amino-6-oxoheptanedioate <=> N-Succinyl-LL-2,6-diaminoheptanedioate. Reaction R04475.
(7) N-Succinyl-LL-2,6-diaminoheptanedioate => LL-2,6-Diaminoheptanedioate. Reaction R02734.
(8) LL-2,6-Diaminoheptanedioate <=> meso-2,6-Diaminoheptanedioate (R02735, EC 5.1.1.7). Catalysed by diaminopimelate epimerase: dapF (ABWH89_03910).
(9) meso-2,6-Diaminoheptanedioate => L-Lysine. meso-2,6-Diaminoheptanedioate <=> L-Lysine + CO2 (R00451, EC 4.1.1.20). Catalysed by diaminopimelate decarboxylase: lysA (ABWH89_05340).

Further reactions
* meso-2,6-Diaminoheptanedioate => UDP-N-acetylmuramoyl-L-alanyl-gamma-D-glutamyl-meso-2,6-diaminopimelate. ATP + UDP-N-acetylmuramoyl-L-alanyl-D-glutamate + meso-2,6-Diaminoheptanedioate <=> ADP + Orthophosphate + UDP-N-acetylmuramoyl-L-alanyl-gamma-D-glutamyl-meso-2,6-diaminopimelate (R02788, EC 6.3.2.13). Catalysed by UDP-N-acetylmuramoyl-L-alanyl-D-glutamate--2,6-diaminopimelate ligase: ABWH89_09930.

The pathway described above: Lysine biosynthesis - Hoeflea alexandrii
KEGG pathway hoax00300
Class: Metabolism > Amino acid metabolism

Modules complete in this genome
* Lysine biosynthesis, succinyl-DAP pathway, aspartate => lysine (M00016)
